Organism: Beta vulgaris
Source: MapMan bin assignment (PLAZA 5.0)

Genes assigned to this bin (1):
- EL10As1g23124

MapMan bin: Protein biosynthesis > translation initiation > Pre-Initiation Complex (PIC) module > eIF3 mRNA-to-PIC binding complex > component eIF3i
Identifier: 17.4.1.3.9
Parent bin: Protein biosynthesis > translation initiation > Pre-Initiation Complex (PIC) module > eIF3 mRNA-to-PIC binding complex
